MapMan bin: Cytoskeleton organisation > microtubular network > Kinesin microtubule-based motor protein activities > motor protein (Kinesin-4)
Species: Setaria italica
Database: MapMan bin assignment (PLAZA 5.0)
Identifier: 20.1.3.3
Parent bin: Cytoskeleton organisation > microtubular network > Kinesin microtubule-based motor protein activities

Genes assigned to this bin (2):
- Seita.2G144200
- Seita.1G317100
